4-hydroxyphenylacetate degradation in Caballeronia fortuita

Class: Aromatic compound metabolism. Proteins placed by automatic annotation (unreviewed entries).

Other members. Genes: AWB77_05131 (A0A158DAX6)
